Clusters of the STRING functional association network
Organism: Sphingomonas paucimobilis

Mixed, incl. Poly-hydroxybutyrate metabolic process, and N-terminal half of MaoC dehydratase: BV96_00329, BV96_00948, BV96_01419, BV96_01636, BV96_01732, BV96_01733, BV96_02552, BV96_02733, BV96_02905, BV96_04607, BV96_04608, BV96_04609, ackA_2
Mixed, incl. Copper ion binding, and Helix_turn_helix, mercury resistance: BV96_00840, BV96_01627, BV96_01628, BV96_01630, BV96_02490, BV96_02491, BV96_02875, BV96_02876, BV96_03181, BV96_04208, BV96_04209, BV96_04252, BV96_04264, copC_1, BV96_04266, BV96_04267, BV96_04268, BV96_04269, BV96_04270, BV96_04271, BV96_04344, BV96_04348, BV96_04349, BV96_04350, BV96_04351, BV96_04352, BV96_04353, BV96_04354, BV96_04358, BV96_04360, BV96_04361, BV96_04532, BV96_04533, BV96_04535, BV96_04536, BV96_04537, BV96_04538, BV96_04539, BV96_04541, BV96_04542, BV96_04544, BV96_04545, BV96_04548, BV96_04549, BV96_04550, BV96_04551
Mixed, incl. Helix_turn_helix, mercury resistance, and Heavy metal-associated domain, HMA: BV96_00840, BV96_02875, BV96_02876, BV96_03181, BV96_04208, BV96_04209, BV96_04252, BV96_04344, BV96_04348, BV96_04349, BV96_04350, BV96_04351, BV96_04352, BV96_04353, BV96_04354, BV96_04358, BV96_04360, BV96_04361, BV96_04536, BV96_04537, BV96_04538, BV96_04539
Mixed, incl. Helix_turn_helix, mercury resistance, and Copper ion transport: BV96_00840, BV96_02875, BV96_02876, BV96_03181, BV96_04208, BV96_04209, BV96_04252, BV96_04344, BV96_04360, BV96_04361, BV96_04536, BV96_04537, BV96_04538, BV96_04539
Mixed, incl. E1-E2 ATPase, and Superoxide dismutase activity: BV96_03181, BV96_04252, BV96_04344, BV96_04360, BV96_04536, BV96_04537
Poly-hydroxybutyrate metabolic process, and Butanoate metabolism: BV96_00948, BV96_01636, BV96_01732, BV96_01733, BV96_02552, BV96_02905
Mixed, incl. Heavy metal-associated domain, HMA, and Zinc ion transport: BV96_04348, BV96_04349, BV96_04350, BV96_04351, BV96_04352
Mixed, incl. Copper ion binding, and Domain of unknown function (DUF305): BV96_01627, BV96_01628, BV96_01630, BV96_02490, BV96_02491, BV96_04264, copC_1, BV96_04266, BV96_04267, BV96_04268, BV96_04269, BV96_04270, BV96_04271, BV96_04541, BV96_04542, BV96_04544, BV96_04545, BV96_04548, BV96_04549, BV96_04550, BV96_04551
Copper ion binding, and Domain of unknown function (DUF305): BV96_01627, BV96_01628, BV96_01630, BV96_04264, copC_1, BV96_04266, BV96_04267, BV96_04268, BV96_04269, BV96_04270, BV96_04271, BV96_04548, BV96_04549, BV96_04550, BV96_04551
Copper ion transport, and Sigma factor: BV96_04264, copC_1, BV96_04266, BV96_04267, BV96_04268
Mixed, incl. Multicopper oxidase, and Copper ion homeostasis: BV96_01627, BV96_01628, BV96_01630, BV96_04548, BV96_04549, BV96_04550, BV96_04551
Mixed, incl. Copper ion transport, and Positive regulation of RNA metabolic process: BV96_02490, BV96_02491, BV96_04541, BV96_04542, BV96_04544, BV96_04545
Mixed, incl. Protein of unknown function, DUF488, and Nitrogen metabolism: BV96_00230, BV96_00560, BV96_00561, BV96_00562, lipB, BV96_00680, BV96_00681, BV96_01105, BV96_01106, BV96_01107, BV96_01108, BV96_01508, BV96_01509, BV96_01794, BV96_01799, BV96_01800, BV96_01801, BV96_01802, BV96_01813, lipA, BV96_01815, BV96_01816, BV96_01926, trmFO, BV96_03372, BV96_03756, BV96_03943
Mixed, incl. Protein of unknown function, DUF488, and Gag-polyprotein putative aspartyl protease: BV96_00560, BV96_00561, BV96_00562, BV96_01105, BV96_01106, BV96_01107, BV96_01108, BV96_01794, BV96_01799, BV96_01800, BV96_01801, BV96_01802, BV96_01926, trmFO, BV96_03756
Mixed, incl. TatD related DNase, and Organic phosphonate metabolic process: BV96_01794, BV96_01799, BV96_01800, BV96_01801, BV96_01802
Mixed, incl. Protein of unknown function, DUF488, and 5,10-methylenetetrahydrofolate-dependent methyltransferase activity: BV96_01105, BV96_01106, BV96_01107, BV96_01108, BV96_01926, trmFO, BV96_03756
Mixed, incl. Carbon utilization, and Protein lipoylation: BV96_00230, lipB, BV96_01508, BV96_01509, BV96_01813, lipA, BV96_01815, BV96_01816, BV96_03372, BV96_03943
Carbon utilization, and Carnitine metabolic process: BV96_00230, BV96_01508, BV96_01509, BV96_01815, BV96_03943
Protein lipoylation, and Polyketide cyclase / dehydrase and lipid transport: lipB, BV96_01813, lipA, BV96_01816, BV96_03372
Mixed, incl. Lipoprotein metabolic process, and Transcription elongation factor, N-terminal: BV96_00999, BV96_01000, BV96_01001, BV96_01005, BV96_01008, greB, greA, BV96_01946, BV96_01947, BV96_01950, BV96_01951, BV96_01952, BV96_01953, BV96_01955, BV96_02399, BV96_02400, BV96_03151, dksA, lgt, lnt
Mixed, incl. Lipoprotein metabolic process, and Prokaryotic dksA/traR C4-type zinc finger: BV96_00999, BV96_01000, BV96_01001, BV96_01005, BV96_01008, greB, BV96_02399, BV96_02400, BV96_03151, dksA, lgt, lnt
Mixed, incl. Lipoprotein metabolic process, and Prokaryotic dksA/traR C4-type zinc finger: BV96_02399, BV96_02400, BV96_03151, dksA, lgt, lnt
Mixed, incl. Transcription elongation factor, N-terminal, and Transglycosylase SLT domain: BV96_00999, BV96_01000, BV96_01001, BV96_01005, BV96_01008, greB
Mixed, incl. Nucleoplasm, and ATP hydrolysis activity: BV96_01950, BV96_01951, BV96_01952, BV96_01953, BV96_01955
Mostly uncharacterized, incl. Putative peptidoglycan binding domain, and YceI-like domain: BV96_01445, BV96_01916, BV96_01917, BV96_01918, miaA, BV96_01921, BV96_01924, BV96_02018, BV96_02019, BV96_02022, BV96_02056, BV96_02057, BV96_02419, BV96_02421, BV96_02422, BV96_02423, BV96_03382, BV96_03383, BV96_03384, BV96_04362, BV96_04547
Mostly uncharacterized, incl. Putative peptidoglycan binding domain, and Cell Wall Hydrolase: BV96_02056, BV96_02057, BV96_02419, BV96_02421, BV96_02422, BV96_02423, BV96_03382, BV96_03383, BV96_03384, BV96_04362, BV96_04547
Mixed, incl. Putative peptidoglycan binding domain, and Serine hydrolase activity: BV96_03382, BV96_03383, BV96_03384, BV96_04362, BV96_04547
Mixed, incl. YceI-like domain, and Putative peptidoglycan binding domain: BV96_01445, BV96_01916, BV96_01917, BV96_01918, miaA, BV96_01921, BV96_01924, BV96_02018, BV96_02019, BV96_02022
Mixed, incl. Putative peptidoglycan binding domain, and Haloacid dehalogenase-like hydrolase: BV96_01916, BV96_01917, BV96_01918, miaA, BV96_01921
Mixed, incl. Carboxypeptidase, and Glycosyl transferase family 21: BV96_01848, BV96_01855, BV96_02499, BV96_02500, BV96_02502
Mostly uncharacterized, incl. HxlR-like helix-turn-helix, and Symporter activity: BV96_00040, BV96_00060, BV96_00061, BV96_00176, BV96_00307, BV96_00308, BV96_00830, BV96_00917, BV96_00918, BV96_00919, BV96_00920, BV96_00971, BV96_00972, BV96_00973, BV96_00974, BV96_01156, BV96_01187, BV96_01188, BV96_01190, BV96_01349, BV96_01350, BV96_01351, BV96_01352, BV96_01353, BV96_01354, BV96_01629, BV96_01877, BV96_01878, BV96_02157, BV96_02158, BV96_02159, BV96_02160, BV96_02161, BV96_02208, BV96_02662, BV96_02799, BV96_02800, BV96_02891, BV96_02948, BV96_02967, BV96_03131, BV96_03653, BV96_03656, BV96_03658, BV96_03659, dctA, BV96_03908, BV96_03909, BV96_03910, BV96_03956, BV96_03977, BV96_03990, BV96_04065, BV96_04066, BV96_04109, BV96_04110, BV96_04111, BV96_04613, BV96_04614
Mostly uncharacterized, incl. HxlR-like helix-turn-helix, and Biosynthesis of ansamycins: BV96_00040, BV96_00176, BV96_00307, BV96_00308, BV96_00830, BV96_00917, BV96_00918, BV96_00919, BV96_00920, BV96_00971, BV96_00972, BV96_00973, BV96_00974, BV96_01156, BV96_01187, BV96_01188, BV96_01190, BV96_01349, BV96_01350, BV96_01351, BV96_01352, BV96_01353, BV96_01354, BV96_01629, BV96_01877, BV96_01878, BV96_02157, BV96_02158, BV96_02159, BV96_02160, BV96_02161, BV96_02208, BV96_02662, BV96_02799, BV96_02800, BV96_02891, BV96_02948, BV96_02967, BV96_03131, BV96_03659, BV96_03908, BV96_03909, BV96_03910, BV96_03956, BV96_03977, BV96_03990, BV96_04109, BV96_04110, BV96_04111
Mixed, incl. HxlR-like helix-turn-helix, and Activator of Hsp90 ATPase homolog 1-like protein: BV96_00040, BV96_00830, BV96_00917, BV96_00918, BV96_00919, BV96_00920, BV96_01187, BV96_01188, BV96_01190, BV96_01349, BV96_01350, BV96_01351, BV96_01352, BV96_01353, BV96_01354, BV96_01629, BV96_02662, BV96_02799, BV96_02800, BV96_02891, BV96_02948, BV96_02967, BV96_03131, BV96_03659, BV96_03908, BV96_03909, BV96_03910
Mixed, incl. HxlR-like helix-turn-helix, and Activator of Hsp90 ATPase homolog 1-like protein: BV96_00040, BV96_00830, BV96_01187, BV96_01188, BV96_01349, BV96_01350, BV96_01351, BV96_01352, BV96_01353, BV96_01354, BV96_02891, BV96_02948, BV96_02967, BV96_03908, BV96_03909, BV96_03910
Mixed, incl. Activator of Hsp90 ATPase homolog 1-like protein, and Thiazole synthase activity: BV96_01187, BV96_01188, BV96_01350, BV96_01351, BV96_01352, BV96_01353, BV96_01354, BV96_03908, BV96_03909, BV96_03910
Mixed, incl. Activator of Hsp90 ATPase homolog 1-like protein, and Lactoylglutathione lyase activity: BV96_01350, BV96_01351, BV96_01352, BV96_01353, BV96_01354
HxlR-like helix-turn-helix: BV96_00830, BV96_01349, BV96_02891, BV96_02948, BV96_02967
Mixed, incl. Coenzyme F420 binding, and NmrA-like family: BV96_00917, BV96_00918, BV96_00919, BV96_00920, BV96_01190, BV96_01629, BV96_02662, BV96_02799, BV96_02800, BV96_03131, BV96_03659
Mixed, incl. NmrA-like family, and Cell pole: BV96_01190, BV96_01629, BV96_02662, BV96_02800, BV96_03131, BV96_03659
Mixed, incl. Biosynthesis of ansamycins, and PepSY-associated TM region: BV96_00176, BV96_00307, BV96_00308, BV96_01156, BV96_01877, BV96_01878, BV96_02157, BV96_02158, BV96_02159, BV96_02160, BV96_02161, BV96_02208, BV96_03956, BV96_03977, BV96_03990, BV96_04109, BV96_04110, BV96_04111
